A KEGG organism pathway
Organism: Metapseudomonas otitidis (Prokaryotes > Bacteria > other Gammaproteobacteria > Metapseudomonas)
Projected from a reference pathway through KEGG orthologs, so not all of it need apply to this organism.

[Reaction sequence 1]
Step 1: 3-Phospho-D-glycerate => 3-Phosphonooxypyruvate. 3-Phospho-D-glycerate + NAD+ <=> 3-Phosphonooxypyruvate + NADH + H+ (R01513, EC 1.1.1.95). Catalysed by D-3-phosphoglycerate dehydrogenase / 2-oxoglutarate reductase: serA (PtoMrB4_02980).
Step 2: 3-Phosphonooxypyruvate => O-Phospho-L-serine. O-Phospho-L-serine + 2-Oxoglutarate <=> 3-Phosphonooxypyruvate + L-Glutamate (R04173, EC 2.6.1.52). Catalysed by phosphoserine aminotransferase: serC (PtoMrB4_38680).
Step 3: O-Phospho-L-serine => L-Serine. O-Phospho-L-serine + H2O <=> L-Serine + Orthophosphate (R00582, EC 3.1.3.3). Catalysed by phosphoserine phosphatase: PtoMrB4_50830; phosphoserine / homoserine phosphotransferase: thrH (PtoMrB4_18510).

[Reaction sequence 2 (genes listed for only part of it)]
Step 1: Glycine => L-Serine. 5,10-Methylenetetrahydrofolate + Glycine + H2O <=> Tetrahydrofolate + L-Serine (R00945, EC 2.1.2.1). Catalysed by glycine hydroxymethyltransferase: glyA1 (PtoMrB4_04810), glyA2 (PtoMrB4_10420).
Step 2: L-Serine => Hydroxypyruvate. Reaction R00588. No gene is listed for this step.
Step 3: Hydroxypyruvate => D-Glycerate. D-Glycerate + NAD+ <=> Hydroxypyruvate + NADH + H+ (R01388, EC 1.1.1.29). Catalysed by glycerate dehydrogenase: hprA (PtoMrB4_47180).
Step 4: D-Glycerate => 2-Phospho-D-glycerate. D-Glycerate + ATP <=> 2-Phospho-D-glycerate + ADP (R08572, EC 2.7.1.165). Catalysed by glycerate 2-kinase: PtoMrB4_35810.
Step 5: 2-Phospho-D-glycerate <=> Phosphoenolpyruvate. 2-Phospho-D-glycerate <=> Phosphoenolpyruvate + H2O (R00658, EC 4.2.1.11). Catalysed by enolase 1/2/3: eno (PtoMrB4_43420).
Step 6: Phosphoenolpyruvate => Oxaloacetate. Orthophosphate + Oxaloacetate <=> H2O + Phosphoenolpyruvate + CO2 (R00345, EC 4.1.1.31). Catalysed by phosphoenolpyruvate carboxylase: ppc (PtoMrB4_13840).
Step 7: Oxaloacetate => (S)-Malate. Reaction R00342. No gene is listed for this step.
Step 8: (S)-Malate => L-Malyl-CoA. Reaction R01256. No gene is listed for this step.
Step 9: L-Malyl-CoA => Glyoxylate. Reaction R00473. No gene is listed for this step.
Step 10: Glyoxylate => Glycine. Reaction R00588. No gene is listed for this step.

[Reaction sequence 3 (genes listed for only part of it)]
Step 1: Formaldehyde => Glycerone. Reaction R01440. No gene is listed for this step.
Step 2: Glycerone => Glycerone phosphate. Reaction R01011. No gene is listed for this step.
Step 3: Glycerone phosphate <=> D-Fructose 1,6-bisphosphate. D-Fructose 1,6-bisphosphate <=> Glycerone phosphate + D-Glyceraldehyde 3-phosphate (R01068, EC 4.1.2.13). Catalysed by fructose-bisphosphate aldolase, class II: fba (PtoMrB4_04250).
Step 4: D-Fructose 1,6-bisphosphate => D-Fructose 6-phosphate. D-Fructose 1,6-bisphosphate + H2O <=> D-Fructose 6-phosphate + Orthophosphate (R00762, EC 3.1.3.11). Catalysed by fructose-1,6-bisphosphatase I: fbp (PtoMrB4_52580).

[Further reactions]
* Acetate <=> Acetyl phosphate. ATP + Acetate <=> ADP + Acetyl phosphate (R00315, EC 2.7.2.1). Catalysed by acetate kinase: ackA (PtoMrB4_46970).
* Acetyl phosphate <=> Acetyl-CoA. Acetyl-CoA + Orthophosphate <=> CoA + Acetyl phosphate (R00230, EC 2.3.1.8). Catalysed by phosphate acetyltransferase: pta (PtoMrB4_46980).
* Acetate <=> Acetyl-CoA. ATP + Acetate + CoA <=> AMP + Diphosphate + Acetyl-CoA (R00235, EC 6.2.1.1). Catalysed by acetyl-CoA synthetase: PtoMrB4_27190, acsA1 (PtoMrB4_40150), acsA2 (PtoMrB4_48440).
* L-Serine => 5,10-Methylenetetrahydromethanopterin. L-Serine + 5,6,7,8-Tetrahydromethanopterin <=> 5,10-Methylenetetrahydromethanopterin + Glycine + H2O (R09099, EC 2.1.2.1). Catalysed by glycine hydroxymethyltransferase: glyA1, glyA2.
* 2-Phospho-D-glycerate <=> 3-Phospho-D-glycerate (R01518, EC 5.4.2.12). Catalysed by 2,3-bisphosphoglycerate-independent phosphoglycerate mutase: gpmI (PtoMrB4_52820).
* Formate => CO2. Formate + NAD+ <=> H+ + CO2 + NADH (R00519, EC 1.17.1.9). Catalysed by formate dehydrogenase major subunit: fdhF (PtoMrB4_04610), fdnG (PtoMrB4_07780); formate dehydrogenase iron-sulfur subunit: fdsB (PtoMrB4_04600), fdnH (PtoMrB4_07790); formate dehydrogenase subunit delta: PtoMrB4_04620; formate dehydrogenase subunit gamma: fdsG (PtoMrB4_04590), fdnI (PtoMrB4_07800).
* Pyruvate => Phosphoenolpyruvate. ATP + Pyruvate + H2O <=> AMP + Phosphoenolpyruvate + Orthophosphate (R00199, EC 2.7.9.2). Catalysed by pyruvate, water dikinase: ppsA (PtoMrB4_18700).
* Methylamine => Formaldehyde. Methylamine + H2O + 2 Amicyanin <=> Formaldehyde + Ammonia + 2 Reduced amicyanin + 2 H+ (R00606, EC 1.4.9.1). Catalysed by quinohemoprotein amine dehydrogenase: PtoMrB4_25230.
* Formaldehyde => Formate. Formaldehyde + NAD+ + H2O <=> Formate + NADH + H+ (R00604, EC 1.2.1.46). Catalysed by glutathione-independent formaldehyde dehydrogenase: PtoMrB4_04870.
* S-(Hydroxymethyl)glutathione => S-Formylglutathione. S-(Hydroxymethyl)glutathione + NAD+ <=> S-Formylglutathione + NADH + H+ (R06983, EC 1.1.1.284). Catalysed by S-(hydroxymethyl)glutathione dehydrogenase / alcohol dehydrogenase: adhC (PtoMrB4_43370).
* S-Formylglutathione => Formate. S-Formylglutathione + H2O <=> Formate + Glutathione (R00527, EC 3.1.2.12). Catalysed by S-formylglutathione hydrolase: PtoMrB4_43360.
* 5,6,7,8-Tetrahydromethanopterin + Formaldehyde => 5,10-Methylenetetrahydromethanopterin. 5,6,7,8-Tetrahydromethanopterin + Formaldehyde <=> 5,10-Methylenetetrahydromethanopterin + H2O (R08058, EC 4.2.1.147). Catalysed by 5,6,7,8-tetrahydromethanopterin hydro-lyase: PtoMrB4_31270.

The pathway described above: Methane metabolism - Metapseudomonas otitidis
KEGG pathway poj00680
Class: Metabolism > Energy metabolism

[Modules complete in this genome]
* Serine biosynthesis, glycerate-3P => serine (M00020)
